Organism: Citrus clementina
Source: MapMan bin assignment (PLAZA 5.0)

Genes assigned to this bin (2):
- Ciclev10030177m.g
- LOC18043956 (dirigent protein 25)

MapMan bin: Cell wall organisation > Casparian strip formation > regulatory protein (ESB1)
Identifier: 21.10.2
Parent bin: Cell wall organisation > Casparian strip formation
